L-isoleucine biosynthesis in Aquimarina spongiae

Class: Amino-acid biosynthesis. Proteins placed by automatic annotation (unreviewed entries).

Sub-pathway: 2-oxobutanoate from L-threonine
Step 1 of 1: threonine ammonia-lyase (EC 4.3.1.19). Genes: ilvA (SAMN04488508_105172, A0A1M6GAV9)
  L-threonine = 2-oxobutanoate + NH4(+) [RHEA:22108]

Sub-pathway: L-isoleucine from 2-oxobutanoate
Step 1 of 4: acetolactate synthase (EC 2.2.1.6). Genes: SAMN04488508_105169 (A0A1M6GAN7), SAMN04488508_105170 (A0A1M6GB10)
  2 pyruvate + H(+) = (2S)-2-acetolactate + CO2 [RHEA:25249]
Step 2 of 4: ketol-acid reductoisomerase (NADP(+)) (EC 1.1.1.86); ketol-acid reductoisomerase [NAD(P)(+)] (EC 1.1.1.383). Genes: ilvC (SAMN04488508_105171, A0A1M6GB09)
  (2R)-2,3-dihydroxy-3-methylbutanoate + NADP(+) = (2S)-2-acetolactate + NADPH + H(+) [RHEA:22068]
  (2R,3R)-2,3-dihydroxy-3-methylpentanoate + NADP(+) = (S)-2-ethyl-2-hydroxy-3-oxobutanoate + NADPH + H(+) [RHEA:13493]
Step 3 of 4: dihydroxy-acid dehydratase (EC 4.2.1.9). Genes: ilvD (SAMN04488508_105168, A0A1M6GAY1)
  (2R,3R)-2,3-dihydroxy-3-methylpentanoate = (S)-3-methyl-2-oxopentanoate + H2O [RHEA:27694]
  (2R)-2,3-dihydroxy-3-methylbutanoate = 3-methyl-2-oxobutanoate + H2O [RHEA:24809]
Step 4 of 4: branched-chain-amino-acid transaminase (EC 2.6.1.42). Genes: SAMN04488508_10851 (A0A1M6IT27)
  L-isoleucine + 2-oxoglutarate = (S)-3-methyl-2-oxopentanoate + L-glutamate [RHEA:24801]
  L-leucine + 2-oxoglutarate = 4-methyl-2-oxopentanoate + L-glutamate [RHEA:18321]
  L-valine + 2-oxoglutarate = 3-methyl-2-oxobutanoate + L-glutamate [RHEA:24813]
Step 4 of 4: branched-chain-amino-acid transaminase (EC 2.6.1.42). Genes: SAMN04488508_110162 (A0A1M6KAC7)
  L-valine + 2-oxoglutarate = 3-methyl-2-oxobutanoate + L-glutamate [RHEA:24813]
  L-leucine + 2-oxoglutarate = 4-methyl-2-oxopentanoate + L-glutamate [RHEA:18321]
  L-isoleucine + 2-oxoglutarate = (S)-3-methyl-2-oxopentanoate + L-glutamate [RHEA:24801]
